Thiamine metabolism in Streptococcus thoraltensis DSM 12221
Subsystem of AGORA2 Streptococcus thoraltensis DSM 12221, a genome-scale metabolic model of Streptococcus thoraltensis DSM 12221, version 2.01. It holds 6 reactions and 8 genes.

reaction | equation | compartment | EC | gene rule | PMID
tRNA uracil 4-sulfurtransferase | Adenylyl-[ThiS protein] + S-sulfanylcysteine-[IscS protein] + NADPH ⇌ AMP + HS-[IscS protein] + NADP+ + Thiocarboxy-[ThiS protein] | cytosol | - | 1123318.3.541_20.peg | -
thiazole phosphate synthesis | ATP + L-cysteine + 1-deoxy-D-xylulose 5-phosphate + L-tyrosine → 4-Hydroxy-benzyl alcohol + 4-Methyl-5-(2-phosphoethyl)-thiazole + L-alanine + AMP + CO2 + H2O + H+ + Diphosphate | cytosol | - | unknown genes and g.29709.CDS.807 and unknown gene and (g.29709.CDS.126 or g.29709.CDS.471) | -
Thiamin Pyrophosphokinase (Ec 2.7.6.2) | ATP + Thiamin → AMP + H+ + Thiamine diphosphate | cytosol | 2.7.6.2 | g.29709.CDS.1286 | -
thiaminase | H2O + Thiamin → 4-Amino-5-hydroxymethyl-2-methylpyrimidine + 4-Methyl-5-(2-hydroxyethyl)-thiazole + H+ | cytosol | 3.5.99.2 | g.29709.CDS.1541 | -
hydroxymethylpyrimidine kinase (ATP) | 4-Amino-5-hydroxymethyl-2-methylpyrimidine + ATP → 4-Amino-2-methyl-5-phosphomethylpyrimidine + ADP + H+ | cytosol | 2.7.1.49 | 1123318.3.peg.1957 | -
thiamine-phosphate kinase | ATP + Thiamin monophosphate → ADP + Thiamine diphosphate | cytosol | 2.7.4.16 | g.29709.CDS.968 | -